One subsystem of EMBL GEMs Propionispora vibrioides DSM 13305, a genome-scale metabolic model of Propionispora vibrioides DSM 13305: 5 reactions and 4 genes.
The model file names no subsystems; reactions are grouped by the subsystem or pathway that their identifiers have in BiGG, VMH, KEGG or MetaCyc, so a group may be only a fragment of its pathway.

1. 3 4 dihydroxyphenylacetate 2 3 dioxygenase, EC 1.13.11.15
   O2 + 3-4-Dihydroxyphenylacetate => H+ + 2-Hydroxy-5-carboxymethylmuconate-Semialdehyde  (cytosol)
   Genes: WP_091744188.1 or WP_091748021.1

2. 4 carboxy 2 hydroxymuconate 6 semialdehyde dehydrogenase, EC 1.2.1.60
   H2O + NAD+ + 2-Hydroxy-5-carboxymethylmuconate-Semialdehyde => 2 H+ + NADH + 5-Carboxymethyl-2-hydroxymuconate  (cytosol)
   Genes: WP_091746134.1

3. 5 carboxy 2 oxohept 3 enedioate decarboxylation
   H+ + 5-Carboxy-2-oxohept-3-enedioate => CO2 + 2-Hydroxyhepta-2-4-dienedioate  (cytosol)
   Genes: WP_091746642.1

4. 2hh24dd hydratase
   H2O + 2-Hydroxyhepta-2-4-dienedioate => 4-Hydroxy-2-ketopimelate  (cytosol)

5. 4h2kpi Lyase, EC 4.1.2.52
   4-Hydroxy-2-ketopimelate => Pyruvate + Succinic semialdehyde  (cytosol)

Subsystem: 4 hydroxyphenylacetate catabolism